A KEGG organism pathway
Organism: Sphingopyxis sp. J-6 (Prokaryotes > Bacteria > Alphaproteobacteria > Sphingopyxis)
The steps and any description are KEGG's general ones. This genome's genes are matched to them by orthology.

Reactions:
UDP-N-acetyl-alpha-D-glucosamine => UDP-N-acetyl-3-(1-carboxyvinyl)-D-glucosamine. Phosphoenolpyruvate + UDP-N-acetyl-alpha-D-glucosamine <=> UDP-N-acetyl-3-(1-carboxyvinyl)-D-glucosamine + Orthophosphate (R00660, EC 2.5.1.7). Catalysed by UDP-N-acetylglucosamine 1-carboxyvinyltransferase: murA (V6U71_15560).
UDP-N-acetyl-3-(1-carboxyvinyl)-D-glucosamine => UDP-N-acetylmuramate. UDP-N-acetylmuramate + NAD+ <=> UDP-N-acetyl-3-(1-carboxyvinyl)-D-glucosamine + NADH + H+ (R03191, EC 1.3.1.98). Catalysed by UDP-N-acetylmuramate dehydrogenase: murB (V6U71_05530).
UDP-N-acetylmuramate => UDP-N-acetylmuramoyl-L-alanine. ATP + UDP-N-acetylmuramate + L-Alanine <=> ADP + Orthophosphate + UDP-N-acetylmuramoyl-L-alanine (R03193, EC 6.3.2.8). Catalysed by UDP-N-acetylmuramate--alanine ligase: V6U71_05435, murC (V6U71_05525).
UDP-N-acetylmuramoyl-L-alanine => UDP-N-acetylmuramoyl-L-alanyl-D-glutamate. ATP + UDP-N-acetylmuramoyl-L-alanine + D-Glutamate <=> ADP + Orthophosphate + UDP-N-acetylmuramoyl-L-alanyl-D-glutamate (R02783, EC 6.3.2.9). Catalysed by UDP-N-acetylmuramoylalanine--D-glutamate ligase: murD (V6U71_05510).
UDP-N-acetylmuramoyl-L-alanyl-gamma-D-glutamyl-L-lysine + D-Alanyl-D-alanine => UDPMurNAc(oyl-L-Ala-D-gamma-Glu-L-Lys-D-Ala-D-Ala). ATP + UDP-N-acetylmuramoyl-L-alanyl-gamma-D-glutamyl-L-lysine + D-Alanyl-D-alanine <=> ADP + Orthophosphate + UDPMurNAc(oyl-L-Ala-D-gamma-Glu-L-Lys-D-Ala-D-Ala) (R04573, EC 6.3.2.10). Catalysed by UDP-N-acetylmuramoyl-tripeptide--D-alanyl-D-alanine ligase: murF (V6U71_05500).
UDPMurNAc(oyl-L-Ala-D-gamma-Glu-L-Lys-D-Ala-D-Ala) + di-trans,poly-cis-Undecaprenyl phosphate => MurAc(oyl-L-Ala-D-gamma-Glu-L-Lys-D-Ala-D-Ala)-diphospho-undecaprenol. UDPMurNAc(oyl-L-Ala-D-gamma-Glu-L-Lys-D-Ala-D-Ala) + di-trans,poly-cis-Undecaprenyl phosphate <=> UMP + MurAc(oyl-L-Ala-D-gamma-Glu-L-Lys-D-Ala-D-Ala)-diphospho-undecaprenol (R05629, EC 2.7.8.13). Catalysed by phospho-N-acetylmuramoyl-pentapeptide-transferase: mraY (V6U71_05505).
MurAc(oyl-L-Ala-D-gamma-Glu-L-Lys-D-Ala-D-Ala)-diphospho-undecaprenol => Undecaprenyl-diphospho-N-acetylmuramoyl-(N-acetylglucosamine)-L-alanyl-gamma-D-glutamyl-L-lysyl-D-alanyl-D-alanine. MurAc(oyl-L-Ala-D-gamma-Glu-L-Lys-D-Ala-D-Ala)-diphospho-undecaprenol + UDP-N-acetyl-alpha-D-glucosamine <=> Undecaprenyl-diphospho-N-acetylmuramoyl-(N-acetylglucosamine)-L-alanyl-gamma-D-glutamyl-L-lysyl-D-alanyl-D-alanine + UDP (R05662, EC 2.4.1.227). Catalysed by UDP-N-acetylglucosamine--N-acetylmuramyl-(pentapeptide) pyrophosphoryl-undecaprenol N-acetylglucosamine transferase: murG (V6U71_05520).
UDP-N-acetylmuramoyl-L-alanyl-D-glutamate => UDP-N-acetylmuramoyl-L-alanyl-gamma-D-glutamyl-meso-2,6-diaminopimelate. ATP + UDP-N-acetylmuramoyl-L-alanyl-D-glutamate + meso-2,6-Diaminoheptanedioate <=> ADP + Orthophosphate + UDP-N-acetylmuramoyl-L-alanyl-gamma-D-glutamyl-meso-2,6-diaminopimelate (R02788, EC 6.3.2.13). Catalysed by UDP-N-acetylmuramoyl-L-alanyl-D-glutamate--2,6-diaminopimelate ligase: V6U71_05495.
UDP-N-acetylmuramoyl-L-alanyl-gamma-D-glutamyl-meso-2,6-diaminopimelate + D-Alanyl-D-alanine => UDP-N-acetylmuramoyl-L-alanyl-D-glutamyl-6-carboxy-L-lysyl-D-alanyl-D-alanine. ATP + UDP-N-acetylmuramoyl-L-alanyl-gamma-D-glutamyl-meso-2,6-diaminopimelate + D-Alanyl-D-alanine <=> ADP + Orthophosphate + UDP-N-acetylmuramoyl-L-alanyl-D-glutamyl-6-carboxy-L-lysyl-D-alanyl-D-alanine (R04617, EC 6.3.2.10). Catalysed by UDP-N-acetylmuramoyl-tripeptide--D-alanyl-D-alanine ligase: murF.
UDP-N-acetylmuramoyl-L-alanyl-D-glutamyl-6-carboxy-L-lysyl-D-alanyl-D-alanine + di-trans,poly-cis-Undecaprenyl phosphate => Undecaprenyl-diphospho-N-acetylmuramoyl-L-alanyl-D-glutamyl-meso-2,6-diaminopimeloyl-D-alanyl-D-alanine. UDP-N-acetylmuramoyl-L-alanyl-D-glutamyl-6-carboxy-L-lysyl-D-alanyl-D-alanine + di-trans,poly-cis-Undecaprenyl phosphate <=> UMP + Undecaprenyl-diphospho-N-acetylmuramoyl-L-alanyl-D-glutamyl-meso-2,6-diaminopimeloyl-D-alanyl-D-alanine (R05630, EC 2.7.8.13). Catalysed by phospho-N-acetylmuramoyl-pentapeptide-transferase: mraY.
Undecaprenyl-diphospho-N-acetylmuramoyl-L-alanyl-D-glutamyl-meso-2,6-diaminopimeloyl-D-alanyl-D-alanine => Undecaprenyl-diphospho-N-acetylmuramoyl-(N-acetylglucosamine)-L-alanyl-D-glutamyl-meso-2,6-diaminopimeloyl-D-alanyl-D-alanine. Undecaprenyl-diphospho-N-acetylmuramoyl-L-alanyl-D-glutamyl-meso-2,6-diaminopimeloyl-D-alanyl-D-alanine + UDP-N-acetyl-alpha-D-glucosamine <=> Undecaprenyl-diphospho-N-acetylmuramoyl-(N-acetylglucosamine)-L-alanyl-D-glutamyl-meso-2,6-diaminopimeloyl-D-alanyl-D-alanine + UDP (R05032, EC 2.4.1.227). Catalysed by UDP-N-acetylglucosamine--N-acetylmuramyl-(pentapeptide) pyrophosphoryl-undecaprenol N-acetylglucosamine transferase: murG.
UDP-N-acetyl-3-(1-carboxyvinyl)-D-glucosamine => UDP-N-acetylmuramate. UDP-N-acetylmuramate + NADP+ <=> UDP-N-acetyl-3-(1-carboxyvinyl)-D-glucosamine + NADPH + H+ (R03192, EC 1.3.1.98). Catalysed by UDP-N-acetylmuramate dehydrogenase: murB.
D-Alanine <=> D-Alanyl-D-alanine. ATP + 2 D-Alanine <=> ADP + Orthophosphate + D-Alanyl-D-alanine (R01150, EC 6.3.2.4). Catalysed by D-alanine-D-alanine ligase: V6U71_05535.
trans,trans-Farnesyl diphosphate => di-trans,poly-cis-Undecaprenyl diphosphate. trans,trans-Farnesyl diphosphate + 8 Isopentenyl diphosphate <=> di-trans,poly-cis-Undecaprenyl diphosphate + 8 Diphosphate (R06447, EC 2.5.1.31). Catalysed by undecaprenyl diphosphate synthase: uppS (V6U71_14560).
di-trans,poly-cis-Undecaprenyl diphosphate => di-trans,poly-cis-Undecaprenyl phosphate. di-trans,poly-cis-Undecaprenyl diphosphate + H2O <=> di-trans,poly-cis-Undecaprenyl phosphate + Orthophosphate (R05627, EC 3.6.1.27). Catalysed by undecaprenyl-diphosphatase: V6U71_04405.

Other genes on the map:
mtgA (V6U71_06595): (GenBank) monofunctional biosynthetic peptidoglycan transglycosylase [K03814; EC 2.4.99.28]
V6U71_11000: transglycosylase domain-containing protein [K05366; EC 2.4.99.28, 3.4.16.4]
V6U71_20535: PBP1A family penicillin-binding protein [K05366; EC 2.4.99.28, 3.4.16.4]
V6U71_21975: PBP1A family penicillin-binding protein [K05366; EC 2.4.99.28, 3.4.16.4]
pbpC (V6U71_18835): (GenBank) penicillin-binding protein 1C [K05367; EC 2.4.99.28]
V6U71_05515: putative peptidoglycan glycosyltransferase FtsW [K03588; EC 2.4.99.28]
rodA (V6U71_07660): (GenBank) rod shape-determining protein RodA [K05837; EC 2.4.99.28]
mrdA (V6U71_07665): (GenBank) penicillin-binding protein 2 [K05515; EC 3.4.16.4]
V6U71_05490: penicillin-binding protein 2 [K03587; EC 3.4.16.4]
V6U71_09995: D-alanyl-D-alanine carboxypeptidase family protein [K07258; EC 3.4.16.4]

The pathway described above: Peptidoglycan biosynthesis - Sphingopyxis sp. J-6
KEGG pathway spjj00550
Class: Metabolism > Glycan biosynthesis and metabolism
